# Cytoskeleton in muscle cells - Leishmania martiniquensis
KEGG pathway lmat04820
Organism: Leishmania martiniquensis (Eukaryotes > Protists > Euglenozoa > Kinetoplasts)
The steps and any description are KEGG's general ones. This genome's genes are matched to them by orthology.
Class: Cellular Processes > Cell motility

## Genes
- LSCM1_01241 (92511375): AMP deaminase [K01490; EC 3.5.4.6]
- LSCM1_01907 (92512017): AMP deaminase [K01490; EC 3.5.4.6]
- LSCM1_02034 (92512140): enolase 1/2/3 [K01689; EC 4.2.1.11]
- LSCM1_04911 (92514905): enolase 1/2/3 [K01689; EC 4.2.1.11]
- LSCM1_04912 (92514906): enolase 1/2/3 [K01689; EC 4.2.1.11]
- LSCM1_04913 (92514907): enolase 1/2/3 [K01689; EC 4.2.1.11]
- LSCM1_04914 (92514908): enolase 1/2/3 [K01689; EC 4.2.1.11]
